One subsystem of EMBL GEMs Lihuaxuella thermophila DSM 46701, a genome-scale metabolic model of Lihuaxuella thermophila DSM 46701: 4 reactions.
The model file names no subsystems; reactions are grouped by the subsystem or pathway that their identifiers have in BiGG, VMH, KEGG or MetaCyc, so a group may be only a fragment of its pathway.

reaction | equation | compartment | EC | gene rule | PMID
Galactosyltransferase LPS O antigen biosynthesis | Undecaprenyl phosphate + UDPgalactose -> UMP + Undecaprenyl-diphosphate-galactose | cytosol | - | - | -
Rhamnosyl transferase LPS O antigen biosynthesis | DTDP-L-rhamnose + Undecaprenyl-diphosphate-galactose -> DTDP + H+ + Undecaprenyl-diphosphate-galactose-rhamnose | cytosol | - | - | -
Mannosyl transferase LPS O antigen biosynthesis | GDP-D-mannose + Undecaprenyl-diphosphate-galactose-rhamnose -> GDP + H+ + Undecaprenyl-diphosphate-galactose-rhamnose-mannose | cytosol | - | - | -
Abequosyl transferase LPS O antigen biosynthesis | Undecaprenyl-diphosphate-galactose-rhamnose-mannose + CDP-abequose -> CDP + H+ + Undecaprenyl diphosphate galactose-rhamnose-mannose-abequose | cytosol | - | - | -

Subsystem: Lipopolysaccharide Biosynthesis / Recycling